Amino acid metabolism > shikimate group amino acid biosynthesis > tryptophan
Physcomitrium patens, MapMan bin assignment (MapMan store resource 542)

Identifier: 4.5.3
Parent bin: Amino acid metabolism > shikimate group amino acid biosynthesis
Child terms with annotated genes: Amino acid metabolism > shikimate group amino acid biosynthesis > tryptophan > anthranilate synthase heterodimer (5); Amino acid metabolism > shikimate group amino acid biosynthesis > tryptophan > anthranilate phosphoribosyltransferase (1); Amino acid metabolism > shikimate group amino acid biosynthesis > tryptophan > phosphoribosyanthranilate isomerase (1); Amino acid metabolism > shikimate group amino acid biosynthesis > tryptophan > indole-3-glycerol phosphate synthase (1); Amino acid metabolism > shikimate group amino acid biosynthesis > tryptophan > tryptophan synthase heterodimer (4)

Amino acid metabolism > shikimate group amino acid biosynthesis > tryptophan > anthranilate synthase heterodimer (5):
pp3c10_17060v3.1, pp3c3_33470v3.1, pp3c5_26400v3.1, pp3c5_26980v3.1, pp3c6_3370v3.1

Amino acid metabolism > shikimate group amino acid biosynthesis > tryptophan > anthranilate phosphoribosyltransferase (1):
pp3c17_16690v3.1

Amino acid metabolism > shikimate group amino acid biosynthesis > tryptophan > phosphoribosyanthranilate isomerase (1):
- pp3c17_23550v3.1

Amino acid metabolism > shikimate group amino acid biosynthesis > tryptophan > indole-3-glycerol phosphate synthase (1):
- pp3c10_25830v3.1

Amino acid metabolism > shikimate group amino acid biosynthesis > tryptophan > tryptophan synthase heterodimer (4):
pp3c22_8510v3.1, pp3c4_17740v3.1, pp3c21_5560v3.1, pp3c18_13130v3.1
